AGORA2 Acinetobacter baumannii AB31: Tetrahydrobiopterin metabolism
Organism: Acinetobacter baumannii AB31
3 reactions and 3 genes.

reaction | equation | compartment | EC | gene rule | PMID
6, 7-Dihydropteridine Reductase | 6,7-dihydrobiopterin + H+ + NADH → NAD+ + 5,6,7,8-tetrahydrobiopterin | cytosol | 1.5.1.34 | Acinetobacter_baumannii_AB31__.RAST.CDS.51 or Acinetobacter_baumannii_AB31__.RAST.CDS.550 | -
GTP Cyclohydrolase I | GTP + H2O → 7,8-dihydroneopterin 3-triphosphate(4-) + Formate + H+ | cytosol | 3.5.4.16 | Acinetobacter_baumannii_AB31__.RAST.CDS.284 | -
NADPH:6, 7-Dihydropteridine Oxidoreductase Ec:1.5.1.34 | 6,7-dihydrobiopterin + H+ + NADPH → NADP+ + 5,6,7,8-tetrahydrobiopterin | cytosol | - | Acinetobacter_baumannii_AB31__.RAST.CDS.550 or Acinetobacter_baumannii_AB31__.RAST.CDS.51 | -

Genes: Acinetobacter_baumannii_AB31__.RAST.CDS.51, Acinetobacter_baumannii_AB31__.RAST.CDS.550, Acinetobacter_baumannii_AB31__.RAST.CDS.284